Alanine, aspartate and glutamate metabolism - Selenomonas sputigena
KEGG pathway ssg00250
Organism: Selenomonas sputigena (Prokaryotes > Bacteria > other Bacillota > Selenomonas)
Derived from the reference map by orthology, which does not show that the pathway is active here.
Class: Metabolism > Amino acid metabolism

[Reactions]
L-Glutamate <=> Ammonia + 2-Oxoglutarate. L-Glutamate + NADP+ + H2O <=> 2-Oxoglutarate + Ammonia + NADPH + H+ (R00248, EC 1.4.1.13, 1.4.1.4). Catalysed by glutamate dehydrogenase (NADP+): Selsp_0366; glutamate synthase (NADPH) small chain: Selsp_0841, Selsp_1569.
L-Glutamine + 2-Oxoglutarate => L-Glutamate. 2 L-Glutamate + NADP+ <=> L-Glutamine + 2-Oxoglutarate + NADPH + H+ (R00114, EC 1.4.1.13). Catalysed by glutamate synthase (NADPH) small chain: Selsp_0841, Selsp_1569.
L-Glutamate => L-Glutamine. ATP + L-Glutamate + Ammonia <=> ADP + Orthophosphate + L-Glutamine (R00253, EC 6.3.1.2). Catalysed by glutamine synthetase: Selsp_0912.
L-Glutamine => Ammonia + L-Glutamate. L-Glutamine + H2O <=> L-Glutamate + Ammonia (R00256, EC 6.3.5.5). Catalysed by carbamoyl-phosphate synthase large subunit: Selsp_0951; carbamoyl-phosphate synthase small subunit: Selsp_0950.
L-Glutamine => Carbamoyl phosphate. 2 ATP + L-Glutamine + HCO3- + H2O <=> 2 ADP + Orthophosphate + L-Glutamate + Carbamoyl phosphate (R00575, EC 6.3.5.5). Catalysed by carbamoyl-phosphate synthase large subunit: Selsp_0951; carbamoyl-phosphate synthase small subunit: Selsp_0950.
L-Glutamine => D-Glucosamine 6-phosphate. L-Glutamine + D-Fructose 6-phosphate <=> L-Glutamate + D-Glucosamine 6-phosphate (R00768, EC 2.6.1.16). Catalysed by glutamine---fructose-6-phosphate transaminase (isomerizing): Selsp_0724.
L-Glutamine => 5-Phosphoribosylamine. 5-Phosphoribosylamine + Diphosphate + L-Glutamate <=> L-Glutamine + 5-Phospho-alpha-D-ribose 1-diphosphate + H2O (R01072, EC 2.4.2.14). Catalysed by amidophosphoribosyltransferase: Selsp_0521.
L-Alanine => Pyruvate. L-Alanine + Glyoxylate <=> Pyruvate + Glycine (R00369, EC 2.6.1.44). Catalysed by alanine-glyoxylate transaminase / (R)-3-amino-2-methylpropionate-pyruvate transaminase: Selsp_1000.
L-Aspartate <=> Oxaloacetate. L-Aspartate + 2-Oxoglutarate <=> Oxaloacetate + L-Glutamate (R00355, EC 2.6.1.1). Catalysed by aspartate aminotransferase: Selsp_1299.
L-Asparagine => L-Aspartate. L-Asparagine + H2O <=> L-Aspartate + Ammonia (R00485, EC 3.5.1.1). Catalysed by L-asparaginase: Selsp_1993.
L-Aspartate => Fumarate. L-Aspartate <=> Fumarate + Ammonia (R00490, EC 4.3.1.1). Catalysed by aspartate ammonia-lyase: Selsp_0187.
L-Aspartate => N6-(1,2-Dicarboxyethyl)-AMP. GTP + IMP + L-Aspartate <=> GDP + Orthophosphate + N6-(1,2-Dicarboxyethyl)-AMP (R01135, EC 6.3.4.4). Catalysed by adenylosuccinate synthase: Selsp_2250.
N6-(1,2-Dicarboxyethyl)-AMP => Fumarate. N6-(1,2-Dicarboxyethyl)-AMP <=> Fumarate + AMP (R01083, EC 4.3.2.2). Catalysed by adenylosuccinate lyase: Selsp_2249.
L-Aspartate => N-Carbamoyl-L-aspartate. Carbamoyl phosphate + L-Aspartate <=> Orthophosphate + N-Carbamoyl-L-aspartate (R01397, EC 2.1.3.2). Catalysed by aspartate carbamoyltransferase catalytic subunit: Selsp_0948.
L-Aspartate => N-(L-Arginino)succinate. ATP + L-Citrulline + L-Aspartate <=> AMP + Diphosphate + N-(L-Arginino)succinate (R01954, EC 6.3.4.5). Catalysed by argininosuccinate synthase: Selsp_1034.
N-(L-Arginino)succinate => Fumarate. N-(L-Arginino)succinate <=> Fumarate + L-Arginine (R01086, EC 4.3.2.1). Catalysed by argininosuccinate lyase: Selsp_1035.
